Protein homeostasis > ubiquitin-proteasome system > ubiquitin-fold protein conjugation > SUMO conjugation (sumoylation) > SUMO E3 ligase activities > E3 ligase (HPY2/NSE2)
Trifolium pratense, MapMan bin assignment (PLAZA 5.0)

Identifier: 19.2.2.2.4.2
Parent bin: Protein homeostasis > ubiquitin-proteasome system > ubiquitin-fold protein conjugation > SUMO conjugation (sumoylation) > SUMO E3 ligase activities

Genes assigned to this bin (1):
- TPR.G7947
